Peroxisomal fatty acid beta-oxidation in Aspergillus ellipticus CBS 707.79

Class: Lipid metabolism. Proteins placed by automatic annotation (unreviewed entries).

Member: acyl-CoA oxidase (EC 1.3.3.6). Genes: BO71DRAFT_348839 (A0A319DQY7)
  a 2,3-saturated acyl-CoA + O2 = a (2E)-enoyl-CoA + H2O2 [RHEA:38959]
